Malonyl-CoA biosynthesis in Lepidopterella palustris CBS 459.81

Class: Lipid metabolism. Proteins placed by automatic annotation (unreviewed entries).

Sub-pathway: malonyl-CoA from acetyl-CoA
Step 1 of 1: biotin carboxylase (EC 6.3.4.14); acetyl-CoA carboxylase (EC 6.4.1.2). Genes: K432DRAFT_426679 (A0A8E2E8S0)
  N(6)-biotinyl-L-lysyl-[protein] + hydrogencarbonate + ATP = N(6)-carboxybiotinyl-L-lysyl-[protein] + ADP + phosphate + H(+) [RHEA:13501]
  hydrogencarbonate + acetyl-CoA + ATP = malonyl-CoA + ADP + phosphate + H(+) [RHEA:11308]
